L-ascorbate biosynthesis VII (plants, D-galacturonate pathway)

Organism: Capsella grandiflora
Source: CgrandifloraCyc enzyme list, placed on PMN pathways by enzyme name (computationally predicted pathway/genome database)

Reactions in order:
1. D-galactopyranuronate <=> aldehydo-D-galacturonate (RXN-14753; spontaneous)
2. aldehydo-D-galacturonate + NADPH + H+ => L-galactonate + NADP+ (EC 1.1.1.365; RXN-11151)
   no enzyme is linked to this step in the database
3. L-galactonate + H+ <=> L-galactono-1,4-lactone + H2O (EC 3.1.1; RXN-11152; location: cytosol, periplasm (sensu Gram-negative Bacteria))
   no enzyme is linked to this step in the database
4. 2 oxidized c-type cytochrome + L-galactono-1,4-lactone => L-ascorbate + 2 reduced c-type cytochrome + 3 H+ (EC 1.3.2.3; GALACTONOLACTONE-DEHYDROGENASE-RXN)
   enzyme: L-galactono-1,4-lactone dehydrogenase, encoded by Cagra.13768s0015

Genes (1): Cagra.13768s0015

Identifier: PWY-8143
Pathway class: Ascorbate Biosynthesis
Expected taxonomic range: Viridiplantae
References: PMID 18460785, 9620799, 12954627, 14976233, 14466265, 13363799, 10517845, 12524550, 20691085, 21984649

Summary (from the reference record of this pathway):
General Background L-ascorbate (ascorbic acid, vitamin C) is a reducing agent and antioxidant biosynthesized by plants, eukaryotic algae, some bacteria and many, but not all vertebrates.L-ascorbate is an essential vitamin in the diet of humans, non-human primates and certain other vertebrates that cannot biosynthesize it. These species rely on mechanisms for efficient uptake and recycling of this vitamin (see pathway ascorbate recycling (cytosolic)). A deficiency of vitamin C leads to the disorder scurvy. L-ascorbate is used in the pharmaceutical industry for the production of vitamin supplements, cosmetics and therapeutic preparations. It is also used in the food, beverage and animal feed industries. Reviewed in [PMID 16516325, 17222174]. In photosynthesizing plants and eukaryotic algae L-ascorbate has roles in metabolism, electron transport, the cell cycle and responses to pathogens and abiotic stress. When coupled with its redox system, the ascorbate/glutathione cycle, L-ascorbate can effectively regulate cellular hydrogen peroxide levels (see pathway ascorbate glutathione cycle) [PMID 18460785]. Interestingly, Cyanobacteriota do not possess any of the known enzymes for ascorbate biosynthesis, and minimize photo-oxidative stress using alternative mechanisms, such as peroxiredoxins, catalases and glutathione peroxidases, suggesting that the use of ascorbate evolved after the endosymbiotic acquisition of a cyanobacterial ancestor by a non-photosynthetic eukaryote [PMID 23109712, 25768426]. Ascorbate Biosynthesis in Plants Four different pathways for the biosynthesis of L-ascorbate have been described in plants. • The first plant pathway was suggested in 1998 by Wheeler et al [PMID 9620799]. The pathway starts from GDP-α-D-mannose and proceeds via the key intermediates L-galactopyranose and L-galactono-1,4-lactone (see L-ascorbate biosynthesis I (L-galactose pathway)). • A second pathway, known as the L-gulose pathway, also starts with GDP-α-D-mannose. However, that pathway proceeds via the key intermediates L-gulopyranose and L-gulono-1,4-lactone [PMID 12954627] (see L-ascorbate biosynthesis II (plants, L-gulose pathway)). • A third pathway was described from Fragaria x ananassa (strawberry). In that pathway L-ascorbate is formed from L-galactono-1,4-lactone, as in the first pathway. However, the pathway starts from D-galacturonate, and proceeds via L-galactonate [PMID 13363799, 12524550]. Tracer and feeding studies have also shown conversion of 6-O-methyl-β-D-galacturonate to L-ascorbate. (see L-ascorbate biosynthesis VII (plants, D-galacturonate pathway)). • A fourth pathway suggested that myo-inositol can also be channeled towards the production of L-ascorbate via EC 1.13.99.1, based on the effect of overexpressing the AT4G26260 gene. According to that proposal, D-glucuronate is reduced to L-gulonate, which is converted to L-ascorbate via L-gulono-1,4-lactone [PMID 14976233] (see L-ascorbate biosynthesis VI (plants, myo-inositol pathway)). About This Pathway Back in 1953 Isherwood et al described conversion of 6-O-methyl-β-D-galacturonate to L-ascorbate in Arabidopsis thaliana [PMID 13036892, 13126085]. Radiotracer [PMID 14466265] and biochemical evidence [PMID 13363799] suggested the enzymatic reduction of derivatives of D-galacturonate to L-galactonate by plant extracts. A 1999 study that looked at the biosynthesis of L-ascorbate in Arabidopsis thaliana by incubation with a range of potential biosynthetic precursors, analogs, and inhibitors confirmed that administration of 6-O-methyl-β-D-galacturonate to cultured cells substantially increases their L-ascorbate content [PMID 10517845]. Additional evidence for the existence of this pathway came with the demonstration that overexpression of EC 1.1.1.365, from Fragaria x ananassa (strawberry) in Arabidopsis thaliana plants results in increased levels of L-ascorbate [PMID 12524550]. This pathway utilizes sugars provided by the breakdown of cell walls to form L-ascorbate. The degradation of pectin releases 6-O-methyl-β-D-galacturonate, which is converted into D-galacturonate by methyl esterase. This is supported by the observation that the high L-ascorbate content found in tomato introgression lines IL124 compared with the parental M82 seems to be due to a higher expression of a pectinesterase and two polygalacturonases [PMID 20691085]. This pathway seems to be active mainly during fruit ripening in some species. In tomato, L-ascorbate synthesis in immature green fruit is enhanced only by the supply of L-galactose, whereas in red ripened fruits by feeding with either L-galactose and D-galacturonate [PMID 21984649].
